A KEGG organism pathway
Organism: Calliphora vicina (urban bluebottle blowfly) (Eukaryotes > Animals > Insects > Diptera)
Projected from a reference pathway through KEGG orthologs, so not all of it need apply to this organism.
Only part of this genome's gene assignments is listed here.

Reaction sequence 1:
1) D-Mannose => D-Mannose 6-phosphate. ATP + D-Mannose <=> ADP + D-Mannose 6-phosphate (R01326, EC 2.7.1.1). Catalysed by hexokinase: 135949037, Hex-C (135959945), 135963693.
2) D-Mannose 6-phosphate <=> D-Mannose 1-phosphate (R01818, EC 5.4.2.8). Catalysed by phosphomannomutase: Pmm2 (135953412).
3) D-Mannose 1-phosphate => GDP-mannose. GTP + D-Mannose 1-phosphate <=> Diphosphate + GDP-mannose (R00885, EC 2.7.7.13). Catalysed by mannose-1-phosphate guanylyltransferase: Gmppb (135958133), Gmppa (135961985).

Reaction sequence 2:
1) GDP-mannose => GDP-4-dehydro-6-deoxy-D-mannose. GDP-mannose <=> GDP-4-dehydro-6-deoxy-D-mannose + H2O (R00888, EC 4.2.1.47). Catalysed by GDPmannose 4,6-dehydratase: Gmd (135951806).
2) GDP-4-dehydro-6-deoxy-D-mannose => GDP-L-fucose. GDP-L-fucose + NADP+ <=> GDP-4-dehydro-6-deoxy-D-mannose + NADPH + H+ (R05692, EC 1.1.1.271). Catalysed by GDP-L-fucose synthase: Gmer (135960093).

Further reactions:
- D-Fructose 6-phosphate <=> D-Mannose 6-phosphate. D-Mannose 6-phosphate <=> D-Fructose 6-phosphate (R00772, EC 5.3.1.8). Catalysed by mannose-6-phosphate isomerase: Mpi (135963288).
- D-Fructose => D-Fructose 6-phosphate. ATP + D-Fructose <=> ADP + D-Fructose 6-phosphate (R00760, EC 2.7.1.1). Catalysed by hexokinase: 135949037, Hex-C, 135963693.
- D-Fructose 6-phosphate => D-Fructose 1,6-bisphosphate. ATP + D-Fructose 6-phosphate <=> ADP + D-Fructose 1,6-bisphosphate (R00756, EC 2.7.1.11). Catalysed by 6-phosphofructokinase 1: Pfk (135962130).
- D-Fructose 1,6-bisphosphate => D-Fructose 6-phosphate. D-Fructose 1,6-bisphosphate + H2O <=> D-Fructose 6-phosphate + Orthophosphate (R00762, EC 3.1.3.11). Catalysed by fructose-1,6-bisphosphatase I: fbp (135952030).
- D-Fructose 1,6-bisphosphate <=> D-Glyceraldehyde 3-phosphate. D-Fructose 1,6-bisphosphate <=> Glycerone phosphate + D-Glyceraldehyde 3-phosphate (R01068, EC 4.1.2.13). Catalysed by fructose-bisphosphate aldolase, class I: Ald1 (135949241).
- D-Glyceraldehyde 3-phosphate <=> Glycerone phosphate (R01015, EC 5.3.1.1). Catalysed by triosephosphate isomerase (TIM): Tpi (135963481).
- beta-D-Fructose 2,6-bisphosphate => D-Fructose 6-phosphate. beta-D-Fructose 2,6-bisphosphate + H2O <=> D-Fructose 6-phosphate + Orthophosphate (R00763, EC 3.1.3.46). Catalysed by 6-phosphofructo-2-kinase / fructose-2,6-biphosphatase 2: Pfrx (135959049).
- D-Fructose => D-Fructose 1-phosphate. ATP + D-Fructose <=> ADP + D-Fructose 1-phosphate (R00866, EC 2.7.1.3). Catalysed by ketohexokinase: 135955829.
- D-Fructose 1-phosphate <=> Glycerone phosphate + D-Glyceraldehyde (R02568, EC 4.1.2.13). Catalysed by fructose-bisphosphate aldolase, class I: Ald1.
- D-Sorbitol <=> D-Fructose. D-Sorbitol + NAD+ <=> D-Fructose + NADH + H+ (R00875, EC 1.1.1.14). Catalysed by L-iditol 2-dehydrogenase: 135949610.
- D-Sorbitol <=> alpha-D-Glucose. D-Sorbitol + NADP+ <=> alpha-D-Glucose + NADPH + H+ (R01787, EC 1.1.1.21). Catalysed by aldehyde reductase: 135954805, 135955676.

The pathway described above: Fructose and mannose metabolism - Calliphora vicina (urban bluebottle blowfly)
KEGG pathway cvj00051
Class: Metabolism > Carbohydrate metabolism

Modules complete in this genome:
- GDP-L-Fuc biosynthesis, GDP-Man => GDP-L-Fuc (M01016)
- GDP-Man biosynthesis, Man => GDP-Man (M01015)
- GDP-Man biosynthesis, Fru-6P => GDP-Man (M01000)
